Organism: Gracilibacillus kekensis. Proteins placed by automatic annotation (unreviewed entries).

Sub-pathway: N(2)-acetyl-L-ornithine from L-glutamate
Step 1 of 4: amino-acid N-acetyltransferase (EC 2.3.1.1); glutamate N-acetyltransferase (EC 2.3.1.35). Genes: argJ (SAMN05216179_0875, A0A1M7KZ20)
  L-glutamate + acetyl-CoA = N-acetyl-L-glutamate + CoA + H(+) [RHEA:24292]
  N(2)-acetyl-L-ornithine + L-glutamate = N-acetyl-L-glutamate + L-ornithine [RHEA:15349]
Step 2 of 4: acetylglutamate kinase (EC 2.7.2.8). Genes: argB (SAMN05216179_0874, A0A1M7KYZ5)
  N-acetyl-L-glutamate + ATP = N-acetyl-L-glutamyl 5-phosphate + ADP [RHEA:14629]
Step 3 of 4: N-acetyl-gamma-glutamyl-phosphate reductase (EC 1.2.1.38). Genes: argC (SAMN05216179_0876, A0A1M7KXS3)
  N-acetyl-L-glutamate 5-semialdehyde + phosphate + NADP(+) = N-acetyl-L-glutamyl 5-phosphate + NADPH + H(+) [RHEA:21588]
Step 4 of 4: acetylornithine transaminase (EC 2.6.1.11). Genes: argD (SAMN05216179_0873, A0A1M7KXX3)
  N(2)-acetyl-L-ornithine + 2-oxoglutarate = N-acetyl-L-glutamate 5-semialdehyde + L-glutamate [RHEA:18049]

Sub-pathway: carbamoyl phosphate from bicarbonate
Step 1 of 1: carbamoyl-phosphate synthase (glutamine-hydrolyzing) (EC 6.3.5.5). Genes: carA (SAMN05216179_2113, A0A1M7PEE5), carA (SAMN05216179_3290, A0A1M7QJY2)
  hydrogencarbonate + L-glutamine + 2 ATP + H2O = carbamoyl phosphate + L-glutamate + 2 ADP + phosphate + 2 H(+) [RHEA:18633]
  L-glutamine + H2O = L-glutamate + NH4(+) [RHEA:15889]
Step 1 of 1: carbamoyl-phosphate synthase (glutamine-hydrolyzing) (EC 6.3.5.5); carbamoyl-phosphate synthase (ammonia) (EC 6.3.4.16). Genes: carB (SAMN05216179_2114, A0A1M7PEF7), carB (SAMN05216179_3291, A0A1M7QK56)
  hydrogencarbonate + L-glutamine + 2 ATP + H2O = carbamoyl phosphate + L-glutamate + 2 ADP + phosphate + 2 H(+) [RHEA:18633]
  hydrogencarbonate + NH4(+) + 2 ATP = carbamoyl phosphate + 2 ADP + phosphate + 2 H(+) [RHEA:18029]

Sub-pathway: L-arginine from L-ornithine and carbamoyl phosphate
Step 2 of 3: argininosuccinate synthase (EC 6.3.4.5). Genes: argG (SAMN05216179_3288, A0A1M7QK28)
  L-citrulline + L-aspartate + ATP = 2-(N(omega)-L-arginino)succinate + AMP + diphosphate + H(+) [RHEA:10932]
Step 3 of 3: argininosuccinate lyase (EC 4.3.2.1). Genes: argH (SAMN05216179_3289, A0A1M7QK37)
  2-(N(omega)-L-arginino)succinate = fumarate + L-arginine [RHEA:24020]

Not placed at a step:
Other members. Genes: argR (SAMN05216179_2059, A0A1M7P7J8)

Pathway: L-arginine biosynthesis (amino-acid biosynthesis) in Gracilibacillus kekensis.
